MapMan bin: Cytoskeleton organisation > plastid movement > actin filament-bundling factor (THRUMIN)
Species: Aquilegia oxysepala
Database: MapMan bin assignment (PLAZA 5.0)
Identifier: 20.5.3
Parent bin: Cytoskeleton organisation > plastid movement

Genes assigned to this bin (1):
- Aqoxy5G04269
